Peroxisome - Haemophilus haemolyticus
KEGG pathway hhz04146
Organism: Haemophilus haemolyticus (Prokaryotes > Bacteria > other Gammaproteobacteria > Haemophilus)
Projected from a reference pathway through KEGG orthologs, so not all of it need apply to this organism.
Class: Cellular Processes > Transport and catabolism

## Genes
* fadD (NCTC10839_00088): Long-chain-fatty-acid--CoA ligase [K01897; EC 6.2.1.3]
* NCTC10839_01152: Long-chain-fatty-acid--CoA ligase FadD15 [K01897; EC 6.2.1.3]
* nudC (NCTC10839_00703): NADH pyrophosphatase [K03426; EC 3.6.1.22]
* katA (NCTC10839_00201): Catalase [K03781; EC 1.11.1.6]
* sodC (NCTC10839_00239): Superoxide dismutase [Cu-Zn] precursor [K04565; EC 1.15.1.1]
* sodA (NCTC10839_00832): Superoxide dismutase [Mn] [K04564; EC 1.15.1.1]
